ABC transporters - Manihot esculenta (cassava)
KEGG pathway mesc02010
Organism: Manihot esculenta (cassava) (Eukaryotes > Plants > Eudicots > Spurge family)
Derived from the reference map by orthology, which does not show that the pathway is active here.
Class: Environmental Information Processing > Membrane transport

Genes:
  110621937: ABC transporter A family member 1 isoform X1 [K05643]
  110617515: ABC transporter B family member 28 isoform X1 [K05657]
  110603034: putative ABC transporter B family member 8 [K05658; EC 7.6.2.2]
  110610559: ABC transporter B family member 11 [K05658; EC 7.6.2.2]
  110616072: ABC transporter B family member 13 isoform X1 [K05658; EC 7.6.2.2]
  110625739: ABC transporter B family member 19 [K05658; EC 7.6.2.2]
  110601920: ABC transporter B family member 2 isoform X1 [K05658; EC 7.6.2.2]
  110613698: ABC transporter B family member 11 [K05658; EC 7.6.2.2]
  110613706: ABC transporter B family member 11 [K05658; EC 7.6.2.2]
  110600989: ABC transporter B family member 19 [K05658; EC 7.6.2.2]
  110607432: ABC transporter B family member 15 [K05658; EC 7.6.2.2]
  110614852: ABC transporter B family member 11 [K05658; EC 7.6.2.2]
  110614853: ABC transporter B family member 11 isoform X2 [K05658; EC 7.6.2.2]
  110620349: ABC transporter B family member 1 [K05658; EC 7.6.2.2]
  110610905: putative ABC transporter B family member 8 [K05658; EC 7.6.2.2]
  110610910: ABC transporter B family member 21 [K05658; EC 7.6.2.2]
  110611467: ABC transporter B family member 15 [K05658; EC 7.6.2.2]
  110623128: ABC transporter B family member 1 [K05658; EC 7.6.2.2]
  110620756: ABC transporter B family member 11 isoform X1 [K05658; EC 7.6.2.2]
  110604651: ABC transporter B family member 9 isoform X2 [K05658; EC 7.6.2.2]
  110604688: ABC transporter B family member 15 [K05658; EC 7.6.2.2]
  110614278: ABC transporter B family member 19 isoform X1 [K05658; EC 7.6.2.2]
  110623889: ABC transporter B family member 20 isoform X1 [K05658; EC 7.6.2.2]
  110622948: ABC transporter B family member 19 isoform X1 [K05658; EC 7.6.2.2]
  110619815: ABC transporter B family member 20 [K05658; EC 7.6.2.2]
  110630504: ABC transporter B family member 15 isoform X1 [K05658; EC 7.6.2.2]
  110609089: ABC transporter B family member 25, mitochondrial isoform X1 [K05662]
  110600113: ABC transporter C family member 10 [K05666]
  110610975: ABC transporter C family member 3 isoform X1 [K05666]
  110614319: ABC transporter C family member 4 [K05666]
  110608231: ABC transporter C family member 10 [K05666]
  122723244: ABC transporter C family member 3-like [K05666]
  110626423: ABC transporter C family member 13 isoform X1 [K05674]
  110618001: ABC transporter D family member 1 isoform X1 [K25819; EC 7.6.2.4]
  110627270: ABC transporter D family member 1 isoform X1 [K25819; EC 7.6.2.4]
  110604707: ABC transporter G family member 14 [K05681]
  110607030: ABC transporter G family member 25 [K05681]
  110622854: ABC transporter G family member 22 isoform X1 [K05681]
  110608552: ABC transporter G family member 25 [K05681]
  110612362: ABC transporter G family member 9 [K05681]
  110600778: ABC transporter G family member 14 [K05681]
  110630823: ABC transporter G family member 21 [K05681]
  110610043: ABC transporter G family member 22 isoform X1 [K05681]
  110620242: ABC transporter G family member 22 isoform X1 [K05681]
  110624567: ABC transporter G family member 1 [K05681]
  110602614: ABC transporter G family member 10 [K05681]
  110608644: ABC transporter G family member 23 [K05681]
  110616977: ABC transporter G family member STR [K05681]
  110617786: ABC transporter G family member 4 [K05681]
  110618797: ABC transporter G family member 6 [K05681]
  110620587: ABC transporter G family member 20 [K05681]
  110627783: ABC transporter G family member 5 isoform X1 [K05681]
  110629007: ABC transporter G family member 10 [K05681]
  110629073: ABC transporter G family member 5 [K05681]
  110629337: ABC transporter G family member STR2 [K05681]
  110631140: ABC transporter G family member 15 isoform X2 [K05681]
  110612032: ABC transporter G family member 11 [K05681]
  110616546: ABC transporter G family member 15 isoform X1 [K05681]
  110609711: ABC transporter G family member 11 [K05681]
  110625304: ABC transporter G family member 1 [K05681]
  110618577: ABC transporter G family member 1 [K05681]
  110617473: ABC transporter G family member 7 isoform X1 [K05681]
  110611191: ABC transporter G family member 26 isoform X1 [K05681]
  110627393: ABC transporter G family member 1 [K05681]
  110618603: ABC transporter G family member 1 [K05681]
  110624433: pleiotropic drug resistance protein 2 [K08711]
  110613496: pleiotropic drug resistance protein 1 [K08711]
  110610686: pleiotropic drug resistance protein 1 [K08711]
  110622363: ABC transporter G family member 39 [K08711]
  110626982: pleiotropic drug resistance protein 1 [K08711]
  110612639: pleiotropic drug resistance protein 1 isoform X1 [K08711]
  110613573: ABC transporter G family member 29 [K08711]
  110608514: ABC transporter G family member 31 [K08711]
  110603698: ABC transporter G family member 32 [K08711]
  110623662: pleiotropic drug resistance protein 2 isoform X1 [K08711]
  110626318: ABC transporter G family member 29 [K08711]
  110625479: pleiotropic drug resistance protein 1 isoform X2 [K08711]
  110613013: pleiotropic drug resistance protein 1 [K08711]
  110611990: pleiotropic drug resistance protein 1 isoform X1 [K08711]
  110613493: pleiotropic drug resistance protein 1 [K08711]
  110613824: pleiotropic drug resistance protein 1 [K08711]
  110625835: pleiotropic drug resistance protein 2 isoform X1 [K08711]
  110626193: ABC transporter G family member 29 [K08711]
  110626231: pleiotropic drug resistance protein 1 [K08711]
  110613575: ABC transporter G family member 36 isoform X1 [K08711]
  110601472: pleiotropic drug resistance protein 3 [K08711]
  110626983: pleiotropic drug resistance protein 1 [K08711]
  110626002: pleiotropic drug resistance protein 1 [K08711]
  110625481: pleiotropic drug resistance protein 1 [K08711]
  110626981: pleiotropic drug resistance protein 1 isoform X2 [K08711]
